MapMan bin: Cell cycle organisation > DNA replication > telomere replication > telomerase ribonucleoprotein complex > associated TERT:POT-interacting component ARM
Species: Glycine max
Database: MapMan bin assignment (PLAZA 5.0)
Identifier: 13.2.5.1.3
Parent bin: Cell cycle organisation > DNA replication > telomere replication > telomerase ribonucleoprotein complex

Genes assigned to this bin (2):
- LOC100527792 (armadillo repeat-containing protein 6)
- LOC100808264 (uncharacterized LOC100808264)
